folate polyglutamylation

Organism: Humulus lupulus
Source: HopCyc enzyme list, placed on PMN pathways by enzyme name (computationally predicted pathway/genome database)

Identifier: PWY-2161
Pathway class: Folate Biosynthesis
Evidence in the reference record: experimental

Summary (from the reference record of this pathway):
General background: Folates act as carriers of one-carbon units in bacterial, mammalian and plant tissues and have been found central to the biosynthesis of various elemental compounds, including glycine, methionine, formylmethionine, thymidylate, pantothenate and purine nucleotides [PMID 11337394]. Polyglutamylation of folates up to seven glutamates appears to be crucial since the turnover rate of those compounds is markedly increased [PMID 9190084] and meets the high demands for folates as observed in plants [PMID 11960743]. The turnover of polyglutamylated folates is realized in various pathways (see folate polyglutamylation II) ensuring the recycling and interconversion of those at high costs produced metabolites. The broad variety of folates biosynthesized in tetrahydrofolate biosynthesis II or folate transformations II form the substrates for the polyglutamylation (this pathway) and the pathway transforming the various folate species (see folate transformations I). About the pathway: Polyglutamylation probably takes place after the reduction step of dihydrofoalate to tetrahydrofolate inclusive the subsequent conversion of related derivatives. The addition of glutamate residues to folate occurs via γ-carboxy-links that represent a specific bond which cannot be cleaved by peptidases or proteases specific for α-carboxyl-linked peptide bonds and require the catalytic specificity of gamma-glutamyl hydrolase. The serine hydroxymethyltransferase converts 5,10-methylene-THF to tetrahydrofolate and possesses also a second catalytic activity converting 5,10-methenyl-tetrahydrofolate to 5-formyl-tetrahydrofolate in the presence of glycine [PMID 2201683] [PMID 1536856]. In the next reaction(s) folylpolyglutamate synthase catalyzes the stepwise formation of polyglutamates from various folates [PMID 11752472] which range from terahydrofolate polyglutamates over N10formyl-tetrahydrofolates to 5,10-methylene-tetrahydrofolates. The intermediary step of the reversible formation of N10formyl-tetrahydrofolate from tetrahydrofolate is carried out by formate-tetrahydrofolate ligase (syn. 10-formyl-THF synthetase) which has been demonstrated to possess a monofunctional activity in plants in contrast to the trifunctional complex in other eucaryotes [PMID 1644815] [PMID 12668769].

Reactions in order:
1. a tetrahydrofolate + ATP + formate <=> an N10-formyltetrahydrofolate + ADP + phosphate (EC 6.3.4.3; FORMATETHFLIG-RXN)
   enzyme: formate:tetrahydropteroylpolyglutamate ligase, encoded by 003638F.G14, 001864F.G5, 003638F.G15, 000090F.G55
2. an N10-formyltetrahydrofolate + L-glutamate + ATP => an N10-formyltetrahydrofolate + ADP + phosphate (EC 6.3.2.17; FORMYLTHFGLUSYNTH-RXN)
   enzyme: 10-formyl-tetrahydrofolylpolyglutamate synthetase, encoded by 004989F.G13, 004407F.G8, 000559F.G43, 009755F.G4, 004841F.G3, 004841F.G9, 010378F.G4
3. L-serine + a tetrahydrofolate <=> glycine + a 5,10-methylenetetrahydrofolate + H2O (EC 2.1.2.1; GLYOHMETRANS-RXN)
   enzyme: 5,10-methylenetetrahydrofolate:glycine hydroxymethyltransferase, encoded by 000928F.G6, 000272F.G15, 000746F.G40, 000291F.G11, 002238F.G8, 000324F.G34, 000075F.G31, 000272F.G16, 000324F.G33
4. a 5,10-methylenetetrahydrofolate + L-glutamate + ATP => a 5,10-methylenetetrahydrofolate + ADP + phosphate (EC 6.3.2.17; RXN0-2921)
   no enzyme is linked to this step in the database
5. a tetrahydrofolate + L-glutamate + ATP => a tetrahydrofolate + ADP + phosphate (EC 6.3.2.17; FOLYLPOLYGLUTAMATESYNTH-RXN)
   enzyme: folylpoly-alpha-glutamate synthetase, encoded by 004989F.G13, 004407F.G8, 000559F.G43, 009755F.G4, 004841F.G3, 004841F.G9, 010378F.G4

Genes (20): 003638F.G14, 001864F.G5, 003638F.G15, 000090F.G55, 004989F.G13, 004407F.G8, 000559F.G43, 009755F.G4, 004841F.G3, 004841F.G9, 010378F.G4, 000928F.G6, 000272F.G15, 000746F.G40, 000291F.G11, 002238F.G8, 000324F.G34, 000075F.G31, 000272F.G16, 000324F.G33
